One subsystem of AGORA2 Odoribacter splanchnicus ERR2230125, a genome-scale metabolic model of Odoribacter splanchnicus ERR2230125, version 2.01: 13 reactions and 18 genes.
Reactions are grouped by the subsystem they have in other AGORA2 strains.

1. aspartate-semialdehyde dehydrogenase, EC 1.2.1.11
   L-Aspartate 4-semialdehyde + NADP+ + phosphate <-> 4-Phospho-L-aspartate + H+ + NADPH  (cytoplasm)
   Genes: ERR2230125.contigs.RAST.CDS.4137

2. aspartate kinase, EC 2.7.2.4
   L-aspartate + ATP <-> 4-Phospho-L-aspartate + ADP  (cytoplasm)
   Genes: ERR2230125.contigs.RAST.CDS.1347 or ERR2230125.contigs.RAST.CDS.3726

3. Glycine Hydroxymethyltransferase, Reversible, EC 2.1.2.1
   L-serine + 5,6,7,8-Tetrahydrofolate <-> Glycine + H2O + 5,10-Methylenetetrahydrofolate  (cytoplasm)
   Genes: ERR2230125.contigs.RAST.CDS.1074

4. glycine-cleavage complex, EC 1.4.4.2
   Glycine + H+ + Lipoylprotein -> S-Aminomethyldihydrolipoylprotein + CO2  (cytoplasm)
   Genes: ERR2230125.contigs.RAST.CDS.1641

5. glycine cleavage complex, EC 2.1.2.10
   S-Aminomethyldihydrolipoylprotein + 5,6,7,8-Tetrahydrofolate -> Dihydrolipolprotein + 5,10-Methylenetetrahydrofolate + Ammonium  (cytoplasm)
   Genes: ERR2230125.contigs.RAST.CDS.3263 and ERR2230125.contigs.RAST.CDS.3222

6. glycine-cleavage complex, EC 1.8.1.4
   Dihydrolipolprotein + NAD+ -> H+ + Lipoylprotein + NADH  (cytoplasm)
   Genes: ERR2230125.contigs.RAST.CDS.3424 or (ERR2230125.contigs.RAST.CDS.1641 and ERR2230125.contigs.RAST.CDS.3222) or unknown genes and ERR2230125.contigs.RAST.CDS.3222)

7. glycine C-acetyltransferase, EC 2.3.1.29
   Acetyl-CoA + Glycine <-> L-2-amino-3-oxobutanoic acid + CoA  (cytoplasm)
   Genes: ERR2230125.contigs.RAST.CDS.159 or ERR2230125.contigs.RAST.CDS.2597

8. 3-Phospho-D-glycerateNAD+ 2-oxidoreductase, EC 1.1.1.95
   3-Phospho-D-glycerate + NAD+ <-> 3-phosphonatooxypyruvate(3-) + H+ + NADH  (cytoplasm)
   Genes: ERR2230125.contigs.RAST.CDS.3265 or ERR2230125.contigs.RAST.CDS.2506 or ERR2230125.contigs.RAST.CDS.791

9. Phosphoserine Transaminase, EC 2.6.1.52
   3-phosphonatooxypyruvate(3-) + L-glutamate -> 2-Oxoglutarate + O-Phospho-L-serine  (cytoplasm)
   Genes: ERR2230125.contigs.RAST.CDS.3264

10. Threonine Synthase, EC 4.2.3.1
   H2O + O-phosphonato-L-homoserine(2-) -> phosphate + L-threonine  (cytoplasm)
   Genes: ERR2230125.contigs.RAST.CDS.1889

11. Threonine aldolase
   L-threonine -> Acetaldehyde + Glycine  (cytoplasm)
   Genes: ERR2230125.contigs.RAST.CDS.1868

12. L-threonine dehydrogenase, EC 1.1.1.103
   NAD+ + L-threonine -> L-2-amino-3-oxobutanoic acid + H+ + NADH  (cytoplasm)
   Genes: ERR2230125.contigs.RAST.CDS.569

13. L-Threonine Deaminase, EC 4.3.1.19
   L-threonine -> 2-Oxobutanoate + Ammonium  (cytoplasm)
   Genes: ERR2230125.contigs.RAST.CDS.253

Genes: ERR2230125.contigs.RAST.CDS.4137, ERR2230125.contigs.RAST.CDS.1347, ERR2230125.contigs.RAST.CDS.3726, ERR2230125.contigs.RAST.CDS.1641, ERR2230125.contigs.RAST.CDS.3263, ERR2230125.contigs.RAST.CDS.3222, ERR2230125.contigs.RAST.CDS.3424, ERR2230125.contigs.RAST.CDS.1074, ERR2230125.contigs.RAST.CDS.159, ERR2230125.contigs.RAST.CDS.2597, ERR2230125.contigs.RAST.CDS.3265, ERR2230125.contigs.RAST.CDS.2506, ERR2230125.contigs.RAST.CDS.791, ERR2230125.contigs.RAST.CDS.3264, ERR2230125.contigs.RAST.CDS.1868, ERR2230125.contigs.RAST.CDS.569, ERR2230125.contigs.RAST.CDS.253, ERR2230125.contigs.RAST.CDS.1889

Subsystem: Glycine, serine, alanine, and threonine metabolism